Path2Models BMID000000140447: Glycosphingolipid biosynthesis - ganglio series
Organism: Photorhabdus asymbiotica subsp. asymbiotica (strain ATCC 43949 / 3105-77)
2 reactions and 1 gene.
The model assigns no subsystems; reactions are grouped by the KEGG pathway of their KEGG reaction, so a group may be only a fragment of its pathway. Arrows are two-way because the pipeline did not curate directions.

reaction | equation | compartment | EC | gene rule | PMID
MNXR56880_i: (N-Acetylneuraminyl)-galactosylglucosylceramide N-acetylgalactosaminyltransferase | H(+) + UDP + beta-D-GalNAc-(1->4)-[alpha-Neu5Ac-(2->3)]-beta-D-Gal-(1->4)-beta-D-Glc-(1<->1')-Cer ⇌ UDP-N-acetyl-alpha-D-galactosamine + alpha-N-acetylneuraminyl-(2->3)-alpha-D-galactosyl-(1->4)-beta-D-glucosyl-(1<->1)-ceramide | intracellular | 2.4.1.165, 2.4.1.92 | PAU_03084 | -
MNXR59672_i: N-Acetyl-D-galactosaminyl-(N-acetylneuraminyl)-D-galactosyl-D- glucosylceramide N-acetylhexosaminohydrolase | H2O + beta-D-GalNAc-(1->4)-[alpha-Neu5Ac-(2->3)]-beta-D-Gal-(1->4)-beta-D-Glc-(1<->1')-Cer ⇌ N-acetyl-D-galactosamine + alpha-N-acetylneuraminyl-(2->3)-alpha-D-galactosyl-(1->4)-beta-D-glucosyl-(1<->1)-ceramide | intracellular | 3.2.1.52 | PAU_03084 | -